A KEGG organism pathway
Organism: Mycoplasma ovis (Prokaryotes > Bacteria > Mycoplasmatota > Mycoplasma)
Genes are placed on KEGG's reference pathway by orthology. The organism may not use every step.
Only part of this genome's gene assignments is listed here.

## Genes
  OVS_01380: DNA ligase (NAD+) [K01972; EC 6.5.1.2]
  OVS_01320: DNA polymerase III subunit alpha [K02337; EC 2.7.7.7]
  OVS_00010: DNA polymerase III subunit beta [K02338; EC 2.7.7.7]
  OVS_00225: DNA polymerase III subunit gamma/tau [K02343; EC 2.7.7.7]
  OVS_00110: single-strand DNA-binding protein [K03111]
  OVS_01400: ATP-dependent DNA helicase UvrD/PcrA/SRS2 [K03657; EC 5.6.2.4]
  OVS_01465: DNA polymerase III subunit alpha, Gram-positive type [K03763; EC 2.7.7.7]

Name of this pathway: Mismatch repair - Mycoplasma ovis
KEGG pathway mov03430
Class: Genetic Information Processing > Replication and repair

DNA mismatch repair (MMR) is a highly conserved biological pathway that plays a key role in maintaining genomic stability. MMR corrects DNA mismatches generated during DNA replication, thereby preventing mutations from becoming permanent in dividing cells. MMR also suppresses homologous recombination and was recently shown to play a role in DNA damage signaling. Defects in MMR are associated with genome-wide instability, predisposition to certain types of cancer including HNPCC, resistance to certain chemotherapeutic agents, and abnormalities in meiosis and sterility in mammalian systems. The Escherichia coli MMR pathway has been extensively studied and is well characterized. In E. coli, the mismatch-activated MutS-MutL-ATP complex licenses MutH to incise the nearest unmethylated GATC sequence. UvrD and an exonuclease generate a gap. This gap is filled by pol III and DNA ligase. The GATC sites are then methylated by Dam. Several human MMR proteins have been identified based on their homology to E. coli MMR proteins. These include human homologs of MutS and MutL. Although E. coli MutS and MutL proteins are homodimers, human MutS and MutL homologs are heterodimers. The role of hemimethylated dGATC sites as a signal for strand discrimination is not conserved from E. coli to human. Human MMR is presumed to be nick-directed in vivo, and is thought to discriminate daughter and template strands using a strand-specific nick.
